L-lysine biosynthesis via DAP pathway in Sphingobium subterraneum

Class: Amino-acid biosynthesis. Proteins placed by automatic annotation (unreviewed entries).

Sub-pathway: (S)-tetrahydrodipicolinate from L-aspartate
Step 1 of 4: aspartate kinase (EC 2.7.2.4). Genes: FHS92_001230 (A0A841IXY4)
  L-aspartate + ATP = 4-phospho-L-aspartate + ADP [RHEA:23776]
Step 2 of 4: aspartate-semialdehyde dehydrogenase (EC 1.2.1.11). Genes: asd (FHS92_000891, A0A841IXT5)
  L-aspartate 4-semialdehyde + phosphate + NADP(+) = 4-phospho-L-aspartate + NADPH + H(+) [RHEA:24284]
Step 3 of 4: 4-hydroxy-tetrahydrodipicolinate synthase (EC 4.3.3.7). Genes: dapA (FHS92_000127, A0A841IVY2)
  L-aspartate 4-semialdehyde + pyruvate = (2S,4S)-4-hydroxy-2,3,4,5-tetrahydrodipicolinate + H2O + H(+) [RHEA:34171]
Step 4 of 4: 4-hydroxy-tetrahydrodipicolinate reductase (EC 1.17.1.8). Genes: dapB (FHS92_000017, A0A841IVM4)
  (S)-2,3,4,5-tetrahydrodipicolinate + NAD(+) + H2O = (2S,4S)-4-hydroxy-2,3,4,5-tetrahydrodipicolinate + NADH + H(+) [RHEA:35323]
  (S)-2,3,4,5-tetrahydrodipicolinate + NADP(+) + H2O = (2S,4S)-4-hydroxy-2,3,4,5-tetrahydrodipicolinate + NADPH + H(+) [RHEA:35331]

Sub-pathway: LL-2,6-diaminopimelate from (S)-tetrahydrodipicolinate (succinylase route)
Step 1 of 3: 2,3,4,5-tetrahydropyridine-2,6-dicarboxylate N-succinyltransferase (EC 2.3.1.117). Genes: dapD (FHS92_001394, A0A841J520)
  (S)-2,3,4,5-tetrahydrodipicolinate + succinyl-CoA + H2O = (S)-2-succinylamino-6-oxoheptanedioate + CoA [RHEA:17325]
Step 3 of 3: succinyl-diaminopimelate desuccinylase (EC 3.5.1.18). Genes: dapE (FHS92_002069, A0A841J126)
  N-succinyl-(2S,6S)-2,6-diaminopimelate + H2O = (2S,6S)-2,6-diaminopimelate + succinate [RHEA:22608]

Sub-pathway: DL-2,6-diaminopimelate from LL-2,6-diaminopimelate
Step 1 of 1: diaminopimelate epimerase (EC 5.1.1.7). Genes: dapF (FHS92_002948, A0A841JAM6)
  (2S,6S)-2,6-diaminopimelate = meso-2,6-diaminopimelate [RHEA:15393]

Sub-pathway: L-lysine from DL-2,6-diaminopimelate
Step 1 of 1: diaminopimelate decarboxylase (EC 4.1.1.20). Genes: lysA (FHS92_002598, A0A841J8K1)
  meso-2,6-diaminopimelate + H(+) = L-lysine + CO2 [RHEA:15101]
